UDP-alpha-D-glucuronate biosynthesis in Corynebacterium kroppenstedtii DSM 44385

Class: Nucleotide-sugar biosynthesis. Proteins placed by automatic annotation (unreviewed entries).

Sub-pathway: UDP-alpha-D-glucuronate from UDP-alpha-D-glucose
Step 1 of 1: UDP-glucose 6-dehydrogenase (EC 1.1.1.22). Genes: ckrop_0269 (C4LGV0)
  UDP-alpha-D-glucose + 2 NAD(+) + H2O = UDP-alpha-D-glucuronate + 2 NADH + 3 H(+) [RHEA:23596]
